Molybdopterin biosynthesis in Nocardioides piscis

Class: Cofactor biosynthesis. Proteins placed by automatic annotation (unreviewed entries).

Member: molybdopterin molybdotransferase (EC 2.10.1.1). Genes: G7071_02020 (A0A6G7YC68)
  adenylyl-molybdopterin + molybdate = Mo-molybdopterin + AMP + H(+) [RHEA:35047]
Member: GTP 3',8-cyclase (EC 4.1.99.22). Genes: moaA (G7071_15305, A0A6G7YIL7)
  GTP + AH2 + S-adenosyl-L-methionine = (8S)-3',8-cyclo-7,8-dihydroguanosine 5'-triphosphate + 5'-deoxyadenosine + L-methionine + A + H(+) [RHEA:49576]
Member: cyclic pyranopterin monophosphate synthase (EC 4.6.1.17). Genes: moaC (G7071_02015, A0A6G7YBW2)
  (8S)-3',8-cyclo-7,8-dihydroguanosine 5'-triphosphate = cyclic pyranopterin phosphate + diphosphate [RHEA:49580]
Other members. Genes: G7071_02010 (A0A6G7YC70)
